Organism: Pseudomonas frederiksbergensis. Proteins placed by automatic annotation (unreviewed entries).

Sub-pathway: CO(2) and NH(3) from urea (urease route)
Step 1 of 1: urease (EC 3.5.1.5). Genes: ureB (BLL42_10355, A0A1J0EJ05), ureA (BLL42_10340, A0A1J0EJ27), ureC (BLL42_10360, A0A1J0EJ89), ureA (BK666_24330, A0A1P8ESZ9), ureC (BK666_24310, A0A423JUT6), ureB (BK666_24315, A0A423JUU1)
  urea + 2 H2O + H(+) = hydrogencarbonate + 2 NH4(+) [RHEA:20557]

Pathway: urea degradation (nitrogen metabolism) in Pseudomonas frederiksbergensis.
